D4A5G8
Organism: Rattus norvegicus (translated from human by orthology)
Identifier: D4A5G8

Regulation collected from pathway and interaction resources:
- Pdk1 inhibits D4A5G8 [HINT, HPRD, HPRD-phos, KEGG, PhosphoPoint, PhosphoSite, SIGNOR, iPTMnet, phosphoELM; PMID 22195962, 24486017, 7782287, 11485553, 11486000, 12676647, 15302935, 18088087, 18212344, 18691976, 18767875, 19415658, 20058876, 20068231, 20166139, 16436377, 17081983, 17474719, 7273851, 82003483]
- Pdk4 inhibits D4A5G8 [HPRD, HPRD-phos, PhosphoPoint, PhosphoSite, SIGNOR, dbPTM, iPTMnet, phosphoELM; PMID 11485553, 11486000, 12676647, 18212344, 18691976, 18767875, 19415658, 20166139, 15302935, 16436377, 17081983, 17474719, 7273851, 82003483, 7782287, 17487921, 18088087, 18220336, 19081061, 19690332]
- Pdk3 inhibits D4A5G8 [HPRD, HPRD-phos, PhosphoNetworks, PhosphoPoint, PhosphoSite, SIGNOR, iPTMnet, phosphoELM; PMID 11485553, 11486000, 12676647, 15302935, 18088087, 18212344, 18691976, 18767875, 19415658, 20058876, 20068231, 20166139, 16436377, 17081983, 17474719, 7273851, 82003483]
- Pdpk1 acts on D4A5G8 [PhosphoSite, REACH, Sparser, iPTMnet; PMID 11485553, 11486000, 12676647, 15302935, 16436377, 17081983, 82003483, 28122247, 28617852, 29339519, 30697423, 31040213, 32560271, 32993545, 23376776, 32105074]
- Pdk2 inhibits D4A5G8 [HPRD, HPRD-phos, KEGG, PhosphoPoint, PhosphoSite, SIGNOR, iPTMnet, phosphoELM; PMID 11485553, 11486000, 12676647, 18212344, 18691976, 18767875, 19415658, 20166139, 15302935, 16436377, 17081983, 17474719, 7273851, 82003483, 7782287]
- Pdp1 ([Pyruvate dehydrogenase [acetyl-transferring]]-phosphatase 1, mitochondrial) activates D4A5G8 [DEPOD, HINT, HPRD, SIGNOR; PMID 14644048, 16436377, 16545080, 7782287, 24486017, 20208177]
- Pdp2 ([Pyruvate dehydrogenase [acetyl-transferring]]-phosphatase 2, mitochondrial) activates D4A5G8 [DEPOD, SIGNOR; PMID 14644048, 16436377, 20208177]
- Prkaa1 (5'-AMP-activated protein kinase catalytic subunit alpha-1) activates D4A5G8 [PhosphoSite, SIGNOR; PMID 21680880, 33022274]
- Prkab1 (5'-AMP-activated protein kinase subunit beta-1) acts on D4A5G8 [PhosphoSite, SPIKE; PMID 17145710, 17353931]
- Prkca acts on D4A5G8 [PhosphoSite; PMID 8702975, 9855018]
- Acat1 (Acetyl-CoA acetyltransferase, mitochondrial) inhibits D4A5G8 [SIGNOR; PMID 34289383]
- Prkaa2 activates D4A5G8 [PhosphoSite, SIGNOR; PMID 33022274]
- Sirt3 inhibits D4A5G8 [SIGNOR; PMID 25152236]
- Src (Proto-oncogene tyrosine-protein kinase Src) inhibits D4A5G8 [PhosphoSite, REACH, SIGNOR, Sparser; PMID 26848621]
- Signalling regulators without a cited paper, each acts on D4A5G8: Abl1, Fgfr1, Flt3, Jak2, Prkag2 [PhosphoSite]
- Fos (Protein c-Fos) induces transcription of D4A5G8 [PAZAR, RegNetwork, TRED, TRRUST, DoRothEA confidence A; PMID 8476854]
- Jun (Transcription factor Jun) induces transcription of D4A5G8 [RegNetwork, TRED, TRRUST, DoRothEA confidence A; PMID 8476854]
- Myc (Myc proto-oncogene protein) induces transcription of D4A5G8 [DoRothEA-A, HTRI, HTRIdb, RegNetwork, TRED, DoRothEA confidence A; PMID 12695333]
- Sp1 (Transcription factor Sp1) induces transcription of D4A5G8 [RegNetwork, TRED, TRRUST, DoRothEA confidence A; PMID 8476854]
- Transcription factors without a cited paper, each regulates transcription of D4A5G8: Ppara [ARACNe-GTEx, HOCOMOCO, RegNetwork, TRED, DoRothEA confidence B]
- Binding partners, no direction known: A0A8I6B5J2 [HPRD, SPIKE; PMID 14638692, 16189514]; D4A5G8 [HINT, HPRD; PMID 12651851, 17474719, 19081061, 2377599, 29970614]; Dlat [HPRD, SPIKE; PMID 14638692, 16189514]; Eif6 [HPRD, SPIKE; PMID 16169070]; Pdhb [DIP, HINT, HPRD, IntAct, Lit-BM-17, SPIKE, Wang; PMID 19081061, 12651851, 17474719, 29970614, 33961781, 7864652, 26186194, 16189514]